Valine, leucine and isoleucine degradation in Polymorphum gilvum SL003B 26A1
Subsystem of EMBL GEMs Polymorphum gilvum SL003B 26A1, a genome-scale metabolic model of Polymorphum gilvum SL003B 26A1. It holds 4 reactions and 2 genes.
The model file names no subsystems; reactions are grouped by the subsystem or pathway that their identifiers have in BiGG, VMH, KEGG or MetaCyc, so a group may be only a fragment of its pathway.

- H2O + Trans-2-Methylbut-2-enoyl-CoA <=> (S)-3-Hydroxy-2-methylbutyryl-CoA in the cytosol. 2 Methylprop 2 enoyl CoA  2 Methylbut 2 enoyl CoA (EC 4.2.1.17), encoded by WP_013652373.1.
- NAD+ + (S)-3-Hydroxy-2-methylbutyryl-CoA <=> H+ + NADH + 2-Methyl-3-acetoacetyl-CoA in the cytosol. 3 hydroxyacyl CoA dehydrogenase  2 Methylacetoacetyl CoA (EC 1.1.1.35), no gene assigned.
- CoA + 2-Methyl-3-acetoacetyl-CoA => Acetyl-CoA + Propanoyl-CoA in the cytosol. 2-Methylacetyl-CoA thiolase (EC 2.3.1.9), encoded by WP_013650965.1.
- (S)-3-Methyl-2-oxopentanoate + CoA + NAD+ => CO2 + NADH + 2-Methylbutanoyl-CoA in the cytosol. 2-oxoisovalerate dehydrogenase (acylating; 3-methyl-2-oxopentanoate) (EC 1.2.1.25), no gene assigned.

Genes: WP_013652373.1, WP_013650965.1